Phytohormone action > abscisic acid > biosynthesis > neoxanthin synthase (ABA4)
Setaria italica, MapMan bin assignment (PLAZA 5.0)

Identifier: 11.1.1.2
Parent bin: Phytohormone action > abscisic acid > biosynthesis

Genes assigned to this bin (1):
- Seita.5G087500
